Organism: Metarhizium brunneum. Proteins placed by automatic annotation (unreviewed entries).

Sub-pathway: L-kynurenine from L-tryptophan
Step 2 of 2: arylformamidase (EC 3.5.1.9). Genes: BNA7 (G6M90_00g038350, A0A7D5UU13)
  N-formyl-L-kynurenine + H2O = L-kynurenine + formate + H(+) [RHEA:13009]

Pathway: L-tryptophan degradation via kynurenine pathway (amino-acid degradation) in Metarhizium brunneum.
